One subsystem of AGORA2 Clostridium senegalense JC122, a genome-scale metabolic model of Clostridium senegalense JC122, version 2.01: 3 reactions and 5 genes.

- 2-Oxobutanoate + CoA => Formate + Propanoyl-CoA in the cytosol. 2-Oxobutanoate formate lyase (EC 2.3.1.54), encoded by CSGHG_RS08495 or CSGHG_RS05920 or CSGHG_RS17975.
- phosphate + Propanoyl-CoA => CoA + Propanoyl phosphate in the cytosol. Phosphate acetyltransferase (EC 2.3.1.8), encoded by CSGHG_RS03635.
- ADP + Propanoyl phosphate <=> ATP + Propionate in the cytosol. Propionate kinase (EC 2.7.2.1), encoded by CSGHG_RS03630.

Subsystem: Propanoate metabolism